Protein biosynthesis > ribosome biogenesis > small ribosomal subunit (SSU) > SSU proteome > component uS9
Physcomitrium patens, MapMan bin assignment (MapMan store resource 542)

Identifier: 17.1.3.1.12
Parent bin: Protein biosynthesis > ribosome biogenesis > small ribosomal subunit (SSU) > SSU proteome

Genes assigned to this bin (5):
pp3c9_4180v3.1, pp3c18_1350v3.1, pp3c22_21090v3.1, pp3c19_22410v3.1, pp3c21_20630v3.1
